External stimuli response > virus > tobamovirus multiplication > small GTPase (ARL8)
Triticum aestivum, MapMan bin assignment (PLAZA 5.0)

Identifier: 26.11.2.4
Parent bin: External stimuli response > virus > tobamovirus multiplication

Genes assigned to this bin (6):
LOC123084973 LOC123093098 LOC123098374 LOC123128296 LOC123138149 LOC543044
